EMBL GEMs Saccharospirillum impatiens DSM 12546: Fatty acid activation
Organism: Saccharospirillum impatiens DSM 12546
3 reactions and 5 genes.
The model file names no subsystems; reactions are grouped by the subsystem or pathway that their identifiers have in BiGG, VMH, KEGG or MetaCyc, so a group may be only a fragment of its pathway.

- ATP + Coenzyme A + Hexadecanoate (n-C16:0) -> AMP + Palmitoyl-CoA (n-C16:0CoA) + Diphosphate in the cytosol. Fatty acid  CoA ligase  hexadecanoate (EC 6.2.1.3), encoded by WP_028669814.1 or WP_028670362.1 or WP_037340334.1 or WP_051207059.1 or WP_051208110.1.
- ATP + Coenzyme A + Hexadecenoate (n-C16:1) -> AMP + Hexadecenoyl-CoA (n-C16:1CoA) + Diphosphate in the cytosol. Fatty acid  CoA ligase  hexadecenoate, encoded by WP_028670362.1 or WP_051207059.1.
- ATP + Coenzyme A + Octadecenoate (n-C18:1) -> AMP + Octadecenoyl-CoA (n-C18:1CoA) + Diphosphate in the cytosol. Fatty acid  CoA ligase  octadecenoate, encoded by WP_028670362.1 or WP_051207059.1.